Propanoate metabolism in Actinomadura mexicana DSM 44485
Subsystem of EMBL GEMs Actinomadura mexicana DSM 44485, a genome-scale metabolic model of Actinomadura mexicana DSM 44485. It holds 3 reactions and 9 genes.
The model file names no subsystems; reactions are grouped by the subsystem or pathway that their identifiers have in BiGG, VMH, KEGG or MetaCyc, so a group may be only a fragment of its pathway.

1. Acetyl-CoA synthase (propionate) (ACS2), EC 6.2.1.17
   ATP + CoA + Propionate (n-C3:0) => AMP + Propanoyl-CoA + Diphosphate  (cytosol)
   Genes: WP_089310566.1 or WP_089310648.1 or WP_089313295.1 or WP_089313924.1

2. Propionyl-CoA carboxylase (PPCOAC), EC 6.4.1.3
   ATP + Bicarbonate + Propanoyl-CoA => ADP + H+ + (S)-Methylmalonyl-CoA + Phosphate  (cytosol)
   Genes: (WP_089314573.1 and WP_089317002.1) or (WP_089314809.1 and WP_089317036.1) or (WP_089317002.1 and WP_089317036.1)

3. (S)-Methylmalonate semialdehyde:NAD+ oxidoreductase (CoA-propanoylating) (MMTSAO), EC 1.2.1.27
   CoA + NAD+ + (S)-Methylmalonate semialdehyde => CO2 + NADH + Propanoyl-CoA  (cytosol)
   Genes: WP_089312835.1